L-tryptophan biosynthesis in Aspergillus novoparasiticus

Class: Amino-acid biosynthesis. Proteins placed by automatic annotation (unreviewed entries).

Sub-pathway: L-tryptophan from chorismate
Step 4 of 5: indole-3-glycerol-phosphate synthase (EC 4.1.1.48); phosphoribosylanthranilate isomerase (EC 5.3.1.24); anthranilate synthase (EC 4.1.3.27). Genes: BDV33DRAFT_166725 (A0A5N6F322)
  1-(2-carboxyphenylamino)-1-deoxy-D-ribulose 5-phosphate + H(+) = (1S,2R)-1-C-(indol-3-yl)glycerol 3-phosphate + CO2 + H2O [RHEA:23476]
  N-(5-phospho-beta-D-ribosyl)anthranilate = 1-(2-carboxyphenylamino)-1-deoxy-D-ribulose 5-phosphate [RHEA:21540]
  chorismate + L-glutamine = anthranilate + pyruvate + L-glutamate + H(+) [RHEA:21732]
Step 5 of 5: tryptophan synthase (EC 4.2.1.20). Genes: BDV33DRAFT_179733 (A0A5N6EF75), BDV33DRAFT_206993 (A0A5N6EJA2), BDV33DRAFT_176803 (A0A5N6EK14), BDV33DRAFT_227041 (A0A5N6FCQ4)
  (1S,2R)-1-C-(indol-3-yl)glycerol 3-phosphate + L-serine = D-glyceraldehyde 3-phosphate + L-tryptophan + H2O [RHEA:10532]

Not placed at a step:
Other members. Genes: BDV33DRAFT_89064 (A0A5N6EV60)
